Organism: Corynebacterium vitaeruminis DSM 20294. Proteins placed by automatic annotation (unreviewed entries).

Other members. Genes: efp (B843_07580, W5Y0Z8)

Pathway: polypeptide chain elongation (protein biosynthesis) in Corynebacterium vitaeruminis DSM 20294.
